Pathway: Mycolic acid biosynthesis - Terrisporobacter glycolicus
KEGG pathway tgc00074
Organism: Terrisporobacter glycolicus (Prokaryotes > Bacteria > Clostridia > Terrisporobacter)
Genes are placed on KEGG's reference pathway by orthology. The organism may not use every step.
Only part of this genome's gene assignments is listed here.
Class: Metabolism > Lipid metabolism

Mycolic acids are alpha-alkyl, beta-hydroxy long-chain fatty acids, which are essential components of the cell walls of mycobacteria and related bacteria such as Nocardia and Rhodococcus. The structures of mycolic acids are composed of a meromycolic chain and an alpha-branch. Functional groups and carbon chain lengths vary depending on the genus, species and strain levels of bacteria. Corynebacteria also synthesize mycolic acids, called corynomycolic acids, which are shorter and less modified than mycobacterial mycolic acids. In mycobacteria, the biosynthetic pathway starts with de novo synthesis and elongation of fatty acids by FAS I and FAS II, respectively. FAS II products undergo further elongation, desaturation and modification to produce meromycolic acids, while carboxylation of very-long-chain acyl-CoA further elongated by FAS I yields carboxyacyl-CoA (alpha-branch). Mycolic beta-ketoester formed by condensation of the activated meromycolic chain and the carboxylated acyl chain, upon reduction, leads to the mature mycolate, TMM (trehalose monomycolate). Mycolyltransferase (Ag85) then catalyzes the transfer of a mycolate from TMM to the cell wall arabinogalactan and to other TMMs to form mAGP and TDM (trehalose dimycolate), respectively.

## Reactions
- Malonyl-CoA + Acyl-carrier protein => Malonyl-[acyl-carrier protein]. Malonyl-CoA + Acyl-carrier protein <=> CoA + Malonyl-[acyl-carrier protein] (R01626, EC 2.3.1.39). Catalysed by [acyl-carrier-protein] S-malonyltransferase: fabD (L0P85_01820).
- Apo-[acyl-carrier protein] => Acyl-carrier protein. CoA + Apo-[acyl-carrier protein] <=> Adenosine 3',5'-bisphosphate + Acyl-carrier protein (R01625, EC 2.7.8.7). Catalysed by holo-[acyl-carrier protein] synthase: acpS (L0P85_01800).
